Organism: Arabidopsis thaliana
Source: MapMan bin assignment (PLAZA 5.0)

Genes assigned to this bin (1):
- rps19

MapMan bin: Protein biosynthesis > organelle machinery > plastidial ribosome > small ribosomal subunit proteome > component psRPS19
Identifier: 17.7.2.2.19
Parent bin: Protein biosynthesis > organelle machinery > plastidial ribosome > small ribosomal subunit proteome
